Methane metabolism - Microaceticoccus formicicus
KEGG pathway mfom00680
Organism: Microaceticoccus formicicus (Prokaryotes > Bacteria > other Bacillota > Microaceticoccus)
The steps and any description are KEGG's general ones. This genome's genes are matched to them by orthology.
Only part of this genome's gene assignments is listed here.
Class: Metabolism > Energy metabolism

## Formaldehyde assimilation, ribulose monophosphate pathway (module M00345, partly present)
1. D-Ribulose 5-phosphate + Formaldehyde => D-arabino-Hex-3-ulose 6-phosphate. Reaction R05338.
2. D-arabino-Hex-3-ulose 6-phosphate => D-Fructose 6-phosphate. Reaction R05339.
3. D-Fructose 6-phosphate => D-Fructose 1,6-bisphosphate. ATP + D-Fructose 6-phosphate <=> ADP + D-Fructose 1,6-bisphosphate (R00756, EC 2.7.1.11). Catalysed by 6-phosphofructokinase 1: pfkA (VZL98_06545).
4. D-Fructose 1,6-bisphosphate <=> D-Glyceraldehyde 3-phosphate. D-Fructose 1,6-bisphosphate <=> Glycerone phosphate + D-Glyceraldehyde 3-phosphate (R01068, EC 4.1.2.13). Catalysed by fructose-bisphosphate aldolase, class II: fba (VZL98_08965).

## Further reactions
Glycine => L-Serine. 5,10-Methylenetetrahydrofolate + Glycine + H2O <=> Tetrahydrofolate + L-Serine (R00945, EC 2.1.2.1). Catalysed by glycine hydroxymethyltransferase: glyA (VZL98_06125).
2-Phospho-D-glycerate <=> Phosphoenolpyruvate. 2-Phospho-D-glycerate <=> Phosphoenolpyruvate + H2O (R00658, EC 4.2.1.11). Catalysed by enolase 1/2/3: eno (VZL98_07765).
Acetyl phosphate <=> Acetyl-CoA. Acetyl-CoA + Orthophosphate <=> CoA + Acetyl phosphate (R00230, EC 2.3.1.8). Catalysed by phosphate acetyltransferase: pta (VZL98_11725).
D-Fructose 1,6-bisphosphate => D-Fructose 6-phosphate. D-Fructose 1,6-bisphosphate + H2O <=> D-Fructose 6-phosphate + Orthophosphate (R00762, EC 3.1.3.11). Catalysed by fructose-1,6-bisphosphatase II: glpX (VZL98_08955).
L-Serine => 5,10-Methylenetetrahydromethanopterin. L-Serine + 5,6,7,8-Tetrahydromethanopterin <=> 5,10-Methylenetetrahydromethanopterin + Glycine + H2O (R09099, EC 2.1.2.1). Catalysed by glycine hydroxymethyltransferase: glyA.
2-Phospho-D-glycerate <=> 3-Phospho-D-glycerate (R01518, EC 5.4.2.12). Catalysed by 2,3-bisphosphoglycerate-independent phosphoglycerate mutase: gpmI (VZL98_07770).
